A pathway in Mus musculus.

How the pathway is wired:
- Genital ridge -> Ovary
- Genital ridge -> Testis
- (Zfpm2, Wt1, Gata4) stimulates Sry
- Sry stimulates Dhh
- Sry stimulates Sox8 (stimulated by Nr5a1)
- Dhh stimulates Leydig cell
- Leydig cell stimulates Nr5a1
- Nr5a1 stimulates [Steroidigenesis]
- (Wnt4, Rspo1) stimulates Ctnnb1
- Ctnnb1 -| Sox9 (stimulated by Nr5a1; PMID 27378692)
- (Fgf9, Ptgds) stimulates (Sox9, Sox8)
- Sox9 stimulates Amh (stimulated by Sox8, Wt1, Gata4, Nr5a1)
- Dmrt1 -| Foxl2
- Foxl2 -| Sox9
- Sox9 -| Foxl2

Members (16): Zfpm2, Dhh, Ctnnb1, Foxl2, Sox9, Amh, Wnt4, Gata4, Sry, Nr5a1, Rspo1, Wt1, Sox8, Fgf9, Dmrt1, Ptgds

This is the pathway: Somatic sex determination
Mus musculus pathway, WikiPathways WP4814
This pathway was inferred from Homo sapiens pathway WP4814.gpml (WP4814_r136147) with a 100.0% conversion rate.
Classified as: Leydig cell; disorder of sexual development; signaling pathway

This pathway describes the sex determination in a fetus. 
For the male development the SRY gene plays an important role, leading to the SOX9 expression which will then stimulate AMH expression and testis development.
In adults DMRT1 and SOX9 inhibit the FOXL2 gene, maintaining the male sex determination. 
For the female development the WNT4 and RSPO1 signaling pathways lead to beta-catenin accumulation which inhibits SOX9 and the development of ovaries.
In adults, Foxl2 repress Sox9 expression to maintain ovarian identity.

Linked pathways: Steroidigenesis
Diagram labels: XX gonad; XY gonad
References:
- Bashamboo A et al. (2016) A recurrent p.Arg92Trp variant in steroidogenic factor-1 (NR5A1) can act as a molecular switch in human sex development. Hum Mol Genet. PMID 27378692
- Bashamboo A et al. (2016) Mechanism of Sex Determination in Humans: Insights from Disorders of Sex Development. Sex Dev. PMID 27915330